Organism: Hymenobacter actinosclerus. Proteins placed by automatic annotation (unreviewed entries).

Member: anhydro-N-acetylmuramic acid kinase (EC 2.7.1.170). Genes: anmK (SAMN04487998_0555, A0A1I0A247)
  1,6-anhydro-N-acetyl-beta-muramate + ATP + H2O = N-acetyl-D-muramate 6-phosphate + ADP + H(+) [RHEA:24952]

Pathway: 1,6-anhydro-N-acetylmuramate degradation (amino-sugar metabolism) in Hymenobacter actinosclerus.
